L-threonine biosynthesis in Solihabitans fulvus

Class: Amino-acid biosynthesis. Proteins placed by automatic annotation (unreviewed entries).

Sub-pathway: L-threonine from L-aspartate
Step 1 of 5: aspartate kinase (EC 2.7.2.4). Genes: F0L68_13110 (A0A5B2XHE6)
  L-aspartate + ATP = 4-phospho-L-aspartate + ADP [RHEA:23776]
Step 2 of 5: aspartate-semialdehyde dehydrogenase (EC 1.2.1.11). Genes: asd (F0L68_13115, A0A5B2XFV9)
  L-aspartate 4-semialdehyde + phosphate + NADP(+) = 4-phospho-L-aspartate + NADPH + H(+) [RHEA:24284]
Step 3 of 5: homoserine dehydrogenase (EC 1.1.1.3). Genes: F0L68_20980 (A0A5B2X7D9)
  L-homoserine + NAD(+) = L-aspartate 4-semialdehyde + NADH + H(+) [RHEA:15757]
  L-homoserine + NADP(+) = L-aspartate 4-semialdehyde + NADPH + H(+) [RHEA:15761]
Step 4 of 5: homoserine kinase (EC 2.7.1.39). Genes: thrB (F0L68_20990, A0A5B2X8P9)
  L-homoserine + ATP = O-phospho-L-homoserine + ADP + H(+) [RHEA:13985]
Step 5 of 5: threonine synthase (EC 4.2.3.1). Genes: F0L68_20985 (A0A5B2X948)
  O-phospho-L-homoserine + H2O = L-threonine + phosphate [RHEA:10840]
